Pathway: Homologous recombination - Natronosalvus halobius
KEGG pathway halv03440
Organism: Natronosalvus halobius (Prokaryotes > Archaea > Methanobacteriota > Natronosalvus)
Projected from a reference pathway through KEGG orthologs, so not all of it need apply to this organism.
Class: Genetic Information Processing > Replication and repair

Genes:
- NGM15_12245: DHH family phosphoesterase [K07462; EC 3.1.-.-]
- NGM15_11425: single-stranded DNA binding protein [K07466]
